# Pag.A01G002374.8.v3.1
Organism: Populus alba x Populus glandulosa

Ligands in cell-cell communication lists:
- Pag.A02G000110.1.v3.1: listed by PlantPhoneDB; from orthologs
- Pag.A10G000995.1.v3.1: listed by PlantPhoneDB; from orthologs
- Pag.A13G000781.1.v3.1: listed by PlantPhoneDB; from orthologs
- Pag.A13G000781.2.v3.1: listed by PlantPhoneDB; from orthologs
- Pag.A19G001233.1.v3.1: listed by PlantPhoneDB; from orthologs
- Pag.A19G001380.1.v3.1: listed by PlantPhoneDB; from orthologs
- Pag.B13G001175.1.v3.1: listed by PlantPhoneDB; from orthologs
- Pag.B19G001370.1.v3.1: listed by PlantPhoneDB; from orthologs
- Pag.B19G001517.1.v3.1: listed by PlantPhoneDB; from orthologs